Siroheme biosynthesis in Acidothermus cellulolyticus 11B

Class: Porphyrin-containing compound metabolism. Proteins placed by automatic annotation (unreviewed entries).

Sub-pathway: sirohydrochlorin from precorrin-2
Step 1 of 1: precorrin-2 dehydrogenase (EC 1.3.1.76). Genes: Acel_1616 (A0LVC8)
  precorrin-2 + NAD(+) = sirohydrochlorin + NADH + 2 H(+) [RHEA:15613]
